Nucleotide Salvage Pathway in Actinoplanes friuliensis DSM 7358
Subsystem of EMBL GEMs Actinoplanes friuliensis DSM 7358, a genome-scale metabolic model of Actinoplanes friuliensis DSM 7358. It holds 112 reactions and 85 genes.
The model file names no subsystems; reactions are grouped by the subsystem or pathway that their identifiers have in BiGG, VMH, KEGG or MetaCyc, so a group may be only a fragment of its pathway.

1. 2',3'-cyclic-nucleotide phosphodiesterase (UMP) (periplasm) (23PDE2pp), EC 3.1.4.16
   2',3'-Cyclic UMP + H2O => 3'-UMP + H+  (periplasm)
   Genes: WP_041841923.1

2. 3'-nucleotidase (UMP) (periplasm) (3NTD2pp), EC 3.1.3.6
   3'-UMP + H2O => Phosphate + Uridine  (periplasm)
   Genes: WP_041841923.1

3. 2',3'-cyclic-nucleotide phosphodiesterase (CMP) (periplasm) (23PDE4pp), EC 3.1.4.16
   2',3'-Cyclic CMP + H2O => 3'-cmp + H+  (periplasm)
   Genes: WP_041841923.1

4. 3'-nucleotidase (CMP) (periplasm) (3NTD4pp), EC 3.1.3.6
   3'-cmp + H2O => Cytidine + Phosphate  (periplasm)
   Genes: WP_041841923.1

5. 2',3'-cyclic-nucleotide phosphodiesterase (AMP) (periplasm) (23PDE7pp), EC 3.1.4.16
   2',3'-Cyclic AMP + H2O => 3'-AMP + H+  (periplasm)
   Genes: WP_041841923.1

6. 3'-nucleotidase (AMP) (periplasm) (3NTD7pp), EC 3.1.3.6
   3'-AMP + H2O => Adenosine + Phosphate  (periplasm)
   Genes: WP_041841923.1

7. 2',3'-cyclic-nucleotide phosphodiesterase (GMP) (periplasm) (23PDE9pp), EC 3.1.4.16
   2',3'-Cyclic GMP + H2O => 3'-GMP + H+  (periplasm)
   Genes: WP_041841923.1

8. 3'-nucleotidase (GMP) (periplasm) (3NTD9pp), EC 3.1.3.6
   3'-GMP + H2O => Guanosine + Phosphate  (periplasm)
   Genes: WP_041841923.1

9. Adenylate kinase (ADK1), EC 2.7.4.3
   AMP + ATP <=> 2 ADP  (cytosol)
   Genes: WP_023358207.1 or WP_023361686.1 or WP_023560601.1

10. Adentylate kinase (GTP) (ADK3), EC 2.7.4.4
   AMP + GTP <=> ADP + GDP  (cytosol)
   Genes: WP_023358207.1

11. Adenylate cyclase (ADNCYC), EC 4.6.1.1
   ATP => CAMP + Diphosphate  (cytosol)
   Genes: WP_041841512.1 or WP_041841568.1 or (WP_023561000.1 and WP_041841568.1)

12. 3',5'-cyclic-nucleotide phosphodiesterase (PDE1), EC 3.1.4.53
   CAMP + H2O => AMP + H+  (cytosol)
   Genes: WP_023364103.1 or WP_023561665.1 or WP_023562560.1

13. Ap4A synthetase (AP4AS), EC 2.7.7
   2 ATP + H+ => P1,P4-Bis(5'-adenosyl) tetraphosphate + Diphosphate  (cytosol)
   Genes: WP_084298296.1

14. Ap4A hydrolase (AP4AH), EC 3.6.1.41
   P1,P4-Bis(5'-adenosyl) tetraphosphate + H2O => 2 ADP + 2 H+  (cytosol)
   Genes: WP_023358920.1

15. ATP amine hydrolysis (spontaneous) (ATPHs), EC 3.5.4.18
   ATP + H+ + H2O => ITP + Ammonium  (cytosol)
   Genes: none (spontaneous)

16. Adentylate kinase (ITP) (ADK4)
   AMP + ITP <=> ADP + IDP  (cytosol)
   Genes: WP_023358207.1

17. Nucleoside-triphosphatase (ITP) (NTP10), EC 3.6.1.5
   H2O + ITP => H+ + IDP + Phosphate  (cytosol)
   Genes: WP_084298507.1

18. Nucleoside triphosphate pyrophosphorylase (itp) (NTPP9), EC 3.6.1.8
   H2O + ITP => H+ + IMP + Diphosphate  (cytosol)
   Genes: WP_023358880.1 or WP_023359095.1

19. 5'-nucleotidase (IMP) (NTD11), EC 3.1.3.5
   H2O + IMP => Inosine + Phosphate  (cytosol)
   Genes: WP_023359539.1

20. Inosine hydrolase (INSH), EC 3.2.2.8
   H2O + Inosine => Hypoxanthine + D-Ribose  (cytosol)
   Genes: WP_023363073.1

21. Hypoxanthine dehydrogenase (HXAND), EC 1.17.1.4
   H2O + Hypoxanthine + NAD+ => H+ + NADH + Xanthine  (cytosol)
   Genes: WP_023363322.1 or WP_023560037.1 or WP_023561167.1 or WP_084298080.1

22. Purine-nucleoside phosphorylase (Xanthosine) (PUNP7), EC 2.4.2.1
   Phosphate + Xanthosine <=> Alpha-D-Ribose 1-phosphate + Xanthine  (cytosol)
   Genes: WP_023562961.1

23. Purine-nucleoside phosphorylase (Adenosine) (PUNP1), EC 2.4.2.1
   Adenosine + Phosphate <=> Adenine + Alpha-D-Ribose 1-phosphate  (cytosol)
   Genes: WP_023562961.1

24. Adenine phosphoribosyltransferase (ADPT), EC 2.4.2.8
   Adenine + 5-Phospho-alpha-D-ribose 1-diphosphate => AMP + Diphosphate  (cytosol)
   Genes: WP_041840480.1 or WP_052359517.1

25. Purine-nucleoside phosphorylase (Deoxyadenosine) (PUNP2), EC 2.4.2.1
   Deoxyadenosine + Phosphate <=> 2-Deoxy-D-ribose 1-phosphate + Adenine  (cytosol)
   Genes: WP_023562961.1

26. Deoxyuridine phosphorylase (DURIPP), EC 2.4.2.4
   Deoxyuridine + Phosphate <=> 2-Deoxy-D-ribose 1-phosphate + Uracil  (cytosol)
   Genes: WP_023562961.1

27. Purine-nucleoside phosphorylase (Deoxyguanosine) (PUNP4), EC 2.4.2.4
   Deoxyguanosine + Phosphate <=> 2-Deoxy-D-ribose 1-phosphate + Guanine  (cytosol)
   Genes: WP_023562961.1

28. Purine-nucleoside phosphorylase (Deoxyinosine) (PUNP6), EC 2.4.2.4
   Deoxyinosine + Phosphate <=> 2-Deoxy-D-ribose 1-phosphate + Hypoxanthine  (cytosol)
   Genes: WP_023562961.1

29. Thymidine phosphorylase (TMDPP), EC 2.4.2.4
   Phosphate + Thymidine <=> 2-Deoxy-D-ribose 1-phosphate + Thymine  (cytosol)
   Genes: WP_023562500.1

30. Hypoxanthine phosphoribosyltransferase (Hypoxanthine) (HXPRT), EC 2.4.2.8
   Hypoxanthine + 5-Phospho-alpha-D-ribose 1-diphosphate => IMP + Diphosphate  (cytosol)
   Genes: WP_023562895.1

31. Purine-nucleoside phosphorylase (Inosine) (PUNP5), EC 2.4.2.15
   Inosine + Phosphate <=> Hypoxanthine + Alpha-D-Ribose 1-phosphate  (cytosol)
   Genes: WP_023562961.1

32. Purine-nucleoside phosphorylase (Guanosine) (PUNP3), EC 2.4.2.15
   Guanosine + Phosphate <=> Guanine + Alpha-D-Ribose 1-phosphate  (cytosol)
   Genes: WP_023562961.1

33. Guanine deaminase (GUAD), EC 3.5.4.3
   Guanine + H+ + H2O => Ammonium + Xanthine  (cytosol)
   Genes: WP_023362117.1 or WP_023362440.1 or WP_023560899.1

34. Xanthine dehydrogenase (XAND), EC 1.17.1.4
   H2O + NAD+ + Xanthine => H+ + NADH + Urate  (cytosol)
   Genes: WP_023363322.1 or WP_023560037.1 or WP_023561167.1 or WP_084298080.1

35. Guanine phosphoribosyltransferase (GUAPRT), EC 2.4.2.8
   Guanine + 5-Phospho-alpha-D-ribose 1-diphosphate => GMP + Diphosphate  (cytosol)
   Genes: WP_052359517.1

36. Guanylate kinase (GMP:ATP) (GK1), EC 2.7.4.8
   ATP + GMP <=> ADP + GDP  (cytosol)
   Genes: WP_023560714.1 or WP_023560796.1

37. 5'-nucleotidase (GMP) (NTD9), EC 3.1.3.5
   GMP + H2O => Guanosine + Phosphate  (cytosol)
   Genes: WP_023359539.1 or WP_041841923.1

38. Uracil phosphoribosyltransferase (UPPRT), EC 2.4.2.9
   5-Phospho-alpha-D-ribose 1-diphosphate + Uracil => Diphosphate + UMP  (cytosol)
   Genes: WP_023560723.1 or WP_023562487.1

39. 5'-nucleotidase (UMP) (NTD2), EC 3.1.3.5
   H2O + UMP => Phosphate + Uridine  (cytosol)
   Genes: WP_023359539.1 or WP_023360372.1 or WP_041841923.1

40. Uridine kinase  ATPUridine (URIK1), EC 2.7.1.48
   ATP + Uridine => ADP + H+ + UMP  (cytosol)
   Genes: WP_023361897.1 or WP_084298343.1

41. UMP kinase (UMPK), EC 2.7.4.4
   ATP + UMP <=> ADP + UDP  (cytosol)
   Genes: WP_023561834.1 or WP_041841240.1

42. Uridine kinase (GTP:Uridine) (URIK2), EC 2.7.1.48
   GTP + Uridine => GDP + H+ + UMP  (cytosol)
   Genes: WP_023361897.1 or WP_084298343.1

43. Cytosine deaminase (CSND), EC 3.5.4.1
   Cytosine + H+ + H2O => Ammonium + Uracil  (cytosol)
   Genes: WP_023562962.1

44. Cytidylate kinase (CMP) (CYTK1), EC 2.7.4.25
   ATP + CMP <=> ADP + CDP  (cytosol)
   Genes: WP_041841240.1

45. Nucleoside-diphosphate kinase (ATP:CDP) (NDPK3), EC 2.7.4.6
   ATP + CDP <=> ADP + CTP  (cytosol)
   Genes: WP_023359342.1

46. Nucleoside-triphosphatase (CTP) (NTP5), EC 3.6.1.5
   CTP + H2O => CDP + H+ + Phosphate  (cytosol)
   Genes: WP_084298507.1

47. Ribonucleoside-diphosphate reductase (CDP) (RNDR3), EC 1.17.4.1
   CDP + Reduced thioredoxin => DCDP + H2O + Oxidized thioredoxin  (cytosol)
   Genes: WP_023561693.1 or WP_023562585.1 or WP_023563171.1 or (WP_023561727.1 and WP_041841393.1)

48. Cytidylate kinase (dCMP) (CYTK2), EC 2.7.4.25
   ATP + DCMP <=> ADP + DCDP  (cytosol)
   Genes: WP_041841240.1

49. Nucleoside-diphosphate kinase (ATP:dCDP) (NDPK7), EC 2.7.4.6
   ATP + DCDP <=> ADP + DCTP  (cytosol)
   Genes: WP_023359342.1

50. DCTP deaminase (DCTPD), EC 3.5.4.13
   DCTP + H+ + H2O => DUTP + Ammonium  (cytosol)
   Genes: WP_023357310.1

51. DUTP diphosphatase (DUTPDP), EC 3.6.1.23
   DUTP + H2O => DUMP + H+ + Diphosphate  (cytosol)
   Genes: WP_052359543.1 or WP_052359693.1

52. 5'-nucleotidase (dUMP) (NTD1), EC 3.1.3.89
   DUMP + H2O => Deoxyuridine + Phosphate  (cytosol)
   Genes: WP_023359539.1 or WP_023360372.1 or WP_041841923.1

53. Thymidylate synthase (TMDS), EC 2.1.1.45
   DUMP + 5,10-Methylenetetrahydrofolate => 7,8-Dihydrofolate + DTMP  (cytosol)
   Genes: WP_023561619.1

54. DTMP kinase (DTMPK), EC 2.7.4.9
   ATP + DTMP <=> ADP + DTDP  (cytosol)
   Genes: WP_023359234.1

55. Nucleoside-diphosphate kinase (ATP:dTDP) (NDPK4), EC 2.7.4.6
   ATP + DTDP <=> ADP + DTTP  (cytosol)
   Genes: WP_023359342.1

56. Nucleoside triphosphate pyrophosphorylase (dttp) (NTPP7), EC 3.6.1.19
   DTTP + H2O => DTMP + H+ + Diphosphate  (cytosol)
   Genes: WP_023358880.1 or WP_052359693.1

57. 5'-nucleotidase (dTMP) (NTD5), EC 3.1.3.89
   DTMP + H2O => Phosphate + Thymidine  (cytosol)
   Genes: WP_023359539.1 or WP_023360372.1 or WP_041841923.1

58. Thymidine kinase (ATP:thymidine) (TMDK1), EC 2.7.1.21
   ATP + Thymidine => ADP + DTMP + H+  (cytosol)
   Genes: WP_023359234.1

59. Nucleoside-diphosphate kinase (ATP:dUDP) (NDPK6), EC 2.7.4.6
   ATP + DUDP <=> ADP + DUTP  (cytosol)
   Genes: WP_023359342.1

60. Nucleoside triphosphate pyrophosphorylase (dctp) (NTPP3), EC 3.6.1.65
   DCTP + H2O => DCMP + H+ + Diphosphate  (cytosol)
   Genes: WP_023358880.1 or WP_041841474.1 or WP_052359693.1

61. 5'-nucleotidase (dCMP) (NTD3), EC 3.1.3.89
   DCMP + H2O => Deoxycytidine + Phosphate  (cytosol)
   Genes: WP_023359539.1 or WP_041841923.1

62. Nucleoside triphosphate pyrophosphorylase (ctp) (NTPP4), EC 3.6.1.8
   CTP + H2O => CMP + H+ + Diphosphate  (cytosol)
   Genes: WP_023358880.1 or WP_041841474.1 or WP_052359693.1

63. Diguanylate cyclase (DGUNC)
   2 GTP => 2 Diphosphate + Cyclic diguanosine monophosphate  (cytosol)
   Genes: WP_023357803.1 or WP_023357883.1 or WP_023357884.1 or WP_023361133.1 or WP_023364103.1 or WP_023560205.1 or WP_023560294.1 or WP_023561125.1 or WP_023561335.1 or WP_023561777.1 or WP_023562071.1 or WP_023562347.1 or WP_023562995.1 or WP_041841612.1 or WP_052359657.1 or WP_052359817.1 or WP_084298206.1 or WP_084298236.1 or WP_084298283.1 or WP_084298374.1

64. GTP diphosphohydrolase (GTPH1), EC 3.6.1.5
   GTP + 2 H2O => GMP + 2 H+ + 2 Phosphate  (cytosol)
   Genes: WP_023560802.1

65. GTP amine hydrolysis (spontaneous) (GTPHs)
   GTP + H+ + H2O => Ammonium + XTP  (cytosol)
   Genes: none (spontaneous)

66. Nucleoside triphosphate pyrophosphorylase (xtp) (NTPP11), EC 3.6.1.66
   H2O + XTP => H+ + Diphosphate + Xanthosine 5'-phosphate  (cytosol)
   Genes: WP_023359095.1

67. 5'-nucleotidase (XMP) (NTD10), EC 3.1.3.5
   H2O + Xanthosine 5'-phosphate => Phosphate + Xanthosine  (cytosol)
   Genes: WP_023359539.1 or WP_041841923.1

68. Guanylate cyclase (GUACYC), EC 4.6.1.2
   GTP => 3',5'-Cyclic GMP + Diphosphate  (cytosol)
   Genes: WP_041841568.1

69. 3',5'-cyclic-nucleotide phosphodiesterase (PDE4), EC 3.1.4.35
   3',5'-Cyclic GMP + H2O => GMP + H+  (cytosol)
   Genes: WP_023364103.1 or WP_023562560.1

70. Linear diguanylate phosphodiesterase (LDGUNPD)
   H2O + 5-Phosphoguanylyl(3->5)guanosine => 2 GMP + H+  (cytosol)

71. Nucleoside-diphosphate kinase (ATP:GDP) (NDPK1), EC 2.7.4.6
   ATP + GDP <=> ADP + GTP  (cytosol)
   Genes: WP_023359342.1

72. Nucleoside-diphosphate kinase (ATP:UDP) (NDPK2), EC 2.7.4.6
   ATP + UDP <=> ADP + UTP  (cytosol)
   Genes: WP_023359342.1

73. Nucleoside triphosphate pyrophosphorylase (utp) (NTPP8), EC 3.6.1.8
   H2O + UTP => H+ + Diphosphate + UMP  (cytosol)
   Genes: WP_023358880.1

74. Nicotinate-nucleotide adenylyltransferase (NNATr), EC 2.7.7.18
   ATP + H+ + Nicotinate D-ribonucleotide <=> Deamino-NAD+ + Diphosphate  (cytosol)
   Genes: WP_023561851.1 or WP_041841897.1

75. 5'-nucleotidase (XMP) (NTD10pp), EC 3.1.3.5
   H2O + Xanthosine 5'-phosphate => Phosphate + Xanthosine  (periplasm)
   Genes: WP_023358808.1

76. 5'-nucleotidase (IMP) (NTD11pp), EC 3.1.3.5
   H2O + IMP => Inosine + Phosphate  (periplasm)
   Genes: WP_023358808.1

77. 5'-nucleotidase (UMP) (NTD2pp), EC 3.1.3.5
   H2O + UMP => Phosphate + Uridine  (periplasm)
   Genes: WP_023358808.1

78. 5'-nucleotidase (dCMP) (NTD3pp), EC 3.1.3.89
   DCMP + H2O => Deoxycytidine + Phosphate  (periplasm)
   Genes: WP_023358808.1

79. 5'-nucleotidase (CMP) (NTD4), EC 3.1.3.91
   CMP + H2O => Cytidine + Phosphate  (cytosol)
   Genes: WP_023359539.1 or WP_041841923.1

80. Cytidine deaminase (CYTD), EC 3.5.4.5
   Cytidine + H+ + H2O => Ammonium + Uridine  (cytosol)
   Genes: WP_023562501.1

81. ATP:cytidine 5'-phosphotransferase (CYTDK1), EC 2.7.1.48
   ATP + Cytidine => ADP + CMP + H+  (cytosol)
   Genes: WP_023361897.1 or WP_084298343.1

82. Cytidine kinase (GTP) (CYTDK2), EC 2.7.1.48
   Cytidine + GTP => CMP + GDP + H+  (cytosol)
   Genes: WP_023361897.1 or WP_084298343.1

83. 5'-nucleotidase (CMP) (NTD4pp), EC 3.1.3.91
   CMP + H2O => Cytidine + Phosphate  (periplasm)
   Genes: WP_023358808.1

84. 5'-nucleotidase (dTMP) (NTD5pp), EC 3.1.3.89
   DTMP + H2O => Phosphate + Thymidine  (periplasm)
   Genes: WP_023358808.1

85. 5'-nucleotidase (dAMP) (NTD6pp), EC 3.1.3.89
   DAMP + H2O => Deoxyadenosine + Phosphate  (periplasm)
   Genes: WP_023358808.1

86. 5'-nucleotidase (AMP) (NTD7), EC 3.1.3.5
   AMP + H2O => Adenosine + Phosphate  (cytosol)
   Genes: WP_023359539.1 or WP_041841923.1

87. Adenosine deaminase (ADA), EC 3.5.4.4
   Adenosine + H+ + H2O => Inosine + Ammonium  (cytosol)
   Genes: WP_023362481.1 or WP_023560833.1 or WP_023562497.1

88. Adenosine kinase (ADNK1), EC 2.7.1.74
   Adenosine + ATP => ADP + AMP + H+  (cytosol)
   Genes: WP_023358207.1 or WP_023359771.1

89. 5'-nucleotidase (AMP) (NTD7pp), EC 3.1.3.5
   AMP + H2O => Adenosine + Phosphate  (periplasm)
   Genes: WP_023358808.1

90. 5'-nucleotidase (dGMP) (NTD8pp), EC 3.1.3.89
   DGMP + H2O => Deoxyguanosine + Phosphate  (periplasm)
   Genes: WP_023358808.1

91. 5'-nucleotidase (GMP) (NTD9pp), EC 3.1.3.5
   GMP + H2O => Guanosine + Phosphate  (periplasm)
   Genes: WP_023358808.1

92. Nucleoside-triphosphatase (GTP) (NTP3), EC 3.6.5.6
   GTP + H2O => GDP + H+ + Phosphate  (cytosol)
   Genes: WP_084298507.1

93. Nucleoside triphosphate pyrophosphorylase (gtp) (NTPP2), EC 3.6.1.8
   GTP + H2O => GMP + H+ + Diphosphate  (cytosol)
   Genes: WP_023358880.1 or WP_023360436.1 or WP_023360444.1 or WP_041840467.1 or WP_041841624.1

94. Nucleoside triphosphate pyrophosphorylase (atp) (NTPP6), EC 3.6.1.8
   ATP + H2O => AMP + H+ + Diphosphate  (cytosol)
   Genes: WP_023358880.1

95. Nucleoside triphosphate tripolyhydrolase (NTPTP2)
   GTP + H2O => Guanosine + Inorganic triphosphate  (cytosol)
   Genes: WP_023359453.1

96. Ribonucleoside-diphosphate reductase (ADP) (RNDR1), EC 1.17.4.1
   ADP + Reduced thioredoxin => DADP + H2O + Oxidized thioredoxin  (cytosol)
   Genes: WP_023561693.1 or WP_023562585.1 or WP_023563171.1 or (WP_023561727.1 and WP_041841393.1)

97. Deoxyadenylate kinase (DADK), EC 2.7.4.3
   ATP + DAMP <=> ADP + DADP  (cytosol)
   Genes: WP_023358207.1 or WP_023361686.1 or WP_023563164.1

98. Nucleoside-diphosphate kinase (ATP:dADP) (NDPK8), EC 2.7.4.6
   ATP + DADP <=> ADP + DATP  (cytosol)
   Genes: WP_023359342.1

99. DATP amine hydrolysis (spontaneous) (DATPHs)
   DATP + H+ + H2O => DITP + Ammonium  (cytosol)
   Genes: none (spontaneous)

100. Nucleoside triphosphate pyrophosphorylase (ditp) (NTPP10), EC 3.6.1.66
   DITP + H2O => DIMP + H+ + Diphosphate  (cytosol)
   Genes: WP_023358880.1 or WP_023359095.1

101. 5'-nucleotidase (dIMP) (NTD12)
   DIMP + H2O => Deoxyinosine + Phosphate  (cytosol)
   Genes: WP_023359539.1

102. Nucleoside triphosphate pyrophosphorylase (datp) (NTPP5), EC 3.6.1.19
   DATP + H2O => DAMP + H+ + Diphosphate  (cytosol)
   Genes: WP_023358880.1

103. 5'-nucleotidase (dAMP) (NTD6), EC 3.1.3.89
   DAMP + H2O => Deoxyadenosine + Phosphate  (cytosol)
   Genes: WP_023359539.1 or WP_041841923.1

104. Deoxyadenosine deaminase (DADA), EC 3.5.4.4
   Deoxyadenosine + H+ + H2O => Deoxyinosine + Ammonium  (cytosol)
   Genes: WP_023362481.1 or WP_023560833.1

105. Ribonucleoside-diphosphate reductase (GDP) (RNDR2), EC 1.17.4.1
   GDP + Reduced thioredoxin => DGDP + H2O + Oxidized thioredoxin  (cytosol)
   Genes: WP_023561693.1 or WP_023562585.1 or WP_023563171.1 or (WP_023561727.1 and WP_041841393.1)

106. Deoxyguanylate kinase (dGMP:ATP) (DGK1), EC 2.7.4.8
   ATP + DGMP <=> ADP + DGDP  (cytosol)
   Genes: WP_023560714.1 or WP_023560796.1

107. Nucleoside-diphosphate kinase (ATP:dGDP) (NDPK5), EC 2.7.4.6
   ATP + DGDP <=> ADP + DGTP  (cytosol)
   Genes: WP_023359342.1

108. Nucleoside triphosphate pyrophosphorylase (dgtp) (NTPP1), EC 3.6.1.19
   DGTP + H2O => DGMP + H+ + Diphosphate  (cytosol)
   Genes: WP_023358880.1 or WP_023360436.1 or WP_023360444.1 or WP_041840467.1 or WP_041841624.1

109. 5'-nucleotidase (dGMP) (NTD8), EC 3.1.3.89
   DGMP + H2O => Deoxyguanosine + Phosphate  (cytosol)
   Genes: WP_023359539.1 or WP_041841923.1

110. Nucleoside triphosphate tripolyhydrolase (NTPTP1), EC 3.1.5.1
   DGTP + H2O => Deoxyguanosine + Inorganic triphosphate  (cytosol)
   Genes: WP_023359453.1

111. Ribonucleoside-diphosphate reductase (UDP) (RNDR4), EC 1.17.4.1
   Reduced thioredoxin + UDP => DUDP + H2O + Oxidized thioredoxin  (cytosol)
   Genes: WP_023561693.1 or WP_023562585.1 or WP_023563171.1 or (WP_023561727.1 and WP_041841393.1)

112. Ribonucleoside-triphosphate reductase (ATP) (flavodoxin) (RNTR1c)
   ATP + Flavodoxin (reduced) - obsolete => DATP + H2O + Flavodoxin (oxidized) - obsolete  (cytosol)

Genes: WP_041841923.1, WP_023362481.1, WP_023560833.1, WP_023562497.1, WP_023358207.1, WP_023361686.1, WP_023560601.1, WP_041841512.1, WP_041841568.1, WP_023561000.1, WP_023359771.1, WP_041840480.1, WP_052359517.1, WP_023358920.1, WP_084298296.1, WP_023562962.1, WP_023562501.1, WP_023361897.1, WP_084298343.1, WP_041841240.1, WP_023563164.1, WP_023357310.1, WP_023560714.1, WP_023560796.1, WP_023357803.1, WP_023357883.1, WP_023357884.1, WP_023361133.1, WP_023364103.1, WP_023560205.1, WP_023560294.1, WP_023561125.1, WP_023561335.1, WP_023561777.1, WP_023562071.1, WP_023562347.1, WP_023562995.1, WP_041841612.1, WP_052359657.1, WP_052359817.1, WP_084298206.1, WP_084298236.1, WP_084298283.1, WP_084298374.1, WP_023359234.1, WP_023562961.1, WP_052359543.1, WP_052359693.1, WP_023560802.1, WP_023362117.1, WP_023362440.1, WP_023560899.1, WP_023363322.1, WP_023560037.1, WP_023561167.1, WP_084298080.1, WP_023562895.1, WP_023363073.1, WP_023359342.1, WP_023561851.1, WP_041841897.1, WP_023359539.1, WP_023360372.1, WP_023358808.1, WP_084298507.1, WP_023358880.1, WP_023360436.1, WP_023360444.1, WP_041840467.1, WP_041841624.1, WP_023359095.1, WP_041841474.1, WP_023359453.1, WP_023561665.1, WP_023562560.1, WP_023561693.1, WP_023562585.1, WP_023563171.1, WP_023561727.1, WP_041841393.1, WP_023562500.1, WP_023561619.1, WP_023561834.1, WP_023560723.1, WP_023562487.1